Folate biosynthesis - Anopheles maculipalpis
KEGG pathway amap00790
Organism: Anopheles maculipalpis (Eukaryotes > Animals > Insects > Diptera)
The steps and any description are KEGG's general ones. This genome's genes are matched to them by orthology.
Only part of this genome's gene assignments is listed here.
Class: Metabolism > Metabolism of cofactors and vitamins

## Tetrahydrobiopterin biosynthesis, GTP => BH4 (module M00842, complete in this genome)
Step 1: GTP => Formamidopyrimidine nucleoside triphosphate. GTP + H2O <=> Formamidopyrimidine nucleoside triphosphate (R00428, EC 3.5.4.16). Catalysed by GTP cyclohydrolase IA: Pu (126562511).
Step 2: Formamidopyrimidine nucleoside triphosphate => 2,5-Diaminopyrimidine nucleoside triphosphate. Formamidopyrimidine nucleoside triphosphate + H2O <=> 2,5-Diaminopyrimidine nucleoside triphosphate + Formate (R05046, EC 3.5.4.16). Catalysed by GTP cyclohydrolase IA: Pu.
Step 3: 2,5-Diaminopyrimidine nucleoside triphosphate <=> 2,5-Diamino-6-(5'-triphosphoryl-3',4'-trihydroxy-2'-oxopentyl)-amino-4-oxopyrimidine (R05048, EC 3.5.4.16). Catalysed by GTP cyclohydrolase IA: Pu.
Step 4: 2,5-Diamino-6-(5'-triphosphoryl-3',4'-trihydroxy-2'-oxopentyl)-amino-4-oxopyrimidine => 7,8-Dihydroneopterin 3'-triphosphate. 7,8-Dihydroneopterin 3'-triphosphate + H2O <=> 2,5-Diamino-6-(5'-triphosphoryl-3',4'-trihydroxy-2'-oxopentyl)-amino-4-oxopyrimidine (R04639, EC 3.5.4.16). Catalysed by GTP cyclohydrolase IA: Pu.
Step 5: 7,8-Dihydroneopterin 3'-triphosphate => 6-Pyruvoyltetrahydropterin. 7,8-Dihydroneopterin 3'-triphosphate <=> 6-Pyruvoyltetrahydropterin + Triphosphate (R04286, EC 4.2.3.12). Catalysed by 6-pyruvoyltetrahydropterin/6-carboxytetrahydropterin synthase: purple (126565484).
Step 6: 6-Pyruvoyltetrahydropterin => Tetrahydrobiopterin. Tetrahydrobiopterin + 2 NADP+ <=> 6-Pyruvoyltetrahydropterin + 2 NADPH + 2 H+ (R08208, EC 1.1.1.153). Catalysed by sepiapterin reductase: 126565186.

## Molybdenum cofactor biosynthesis, GTP => molybdenum cofactor (module M00880, complete in this genome)
Step 1: GTP => (8S)-3',8-Cyclo-7,8-dihydroguanosine 5'-triphosphate. GTP + S-Adenosyl-L-methionine + Reduced acceptor <=> (8S)-3',8-Cyclo-7,8-dihydroguanosine 5'-triphosphate + 5'-Deoxyadenosine + L-Methionine + Acceptor (R09394, EC 4.1.99.22). Catalysed by GTP 3',8-cyclase / cyclic pyranopterin monophosphate synthase: Mocs1 (126562342).
Step 2: (8S)-3',8-Cyclo-7,8-dihydroguanosine 5'-triphosphate => Precursor Z. (8S)-3',8-Cyclo-7,8-dihydroguanosine 5'-triphosphate + H2O <=> Precursor Z + Diphosphate (R11372, EC 4.6.1.17). Catalysed by GTP 3',8-cyclase / cyclic pyranopterin monophosphate synthase: Mocs1.
Step 3: Precursor Z => Molybdopterin. Precursor Z + 2 Thiocarboxy-[sulfur-carrier protein] <=> Molybdopterin + 2 Sulfur-carrier protein (R09395, EC 2.8.1.12). Catalysed by molybdopterin synthase catalytic subunit: Mocs2B (126559308).
Step 4: Molybdopterin => Adenylated molybdopterin. ATP + Molybdopterin <=> Diphosphate + Adenylated molybdopterin (R09726, EC 2.7.7.75). Catalysed by gephyrin: cin (126557433).
Step 5: Adenylated molybdopterin => Molybdoenzyme molybdenum cofactor. Adenylated molybdopterin + Molybdate <=> Molybdoenzyme molybdenum cofactor + AMP + H2O (R09735, EC 2.10.1.1). Catalysed by gephyrin: cin.

## Tetrahydrofolate biosynthesis, GTP => THF (module M00126, partly present)
Step 1: GTP => Formamidopyrimidine nucleoside triphosphate. Reaction R00428 (Pu), as in step 1 of module M00842.
Step 2: Formamidopyrimidine nucleoside triphosphate => 2,5-Diaminopyrimidine nucleoside triphosphate. Reaction R05046 (Pu), as in step 2 of module M00842.
Step 3: 2,5-Diaminopyrimidine nucleoside triphosphate => 2,5-Diamino-6-(5'-triphosphoryl-3',4'-trihydroxy-2'-oxopentyl)-amino-4-oxopyrimidine. Reaction R05048 (Pu), as in step 3 of module M00842.
Step 4: 2,5-Diamino-6-(5'-triphosphoryl-3',4'-trihydroxy-2'-oxopentyl)-amino-4-oxopyrimidine => 7,8-Dihydroneopterin 3'-triphosphate. Reaction R04639 (Pu), as in step 4 of module M00842.
Step 5: 7,8-Dihydroneopterin 3'-triphosphate => Dihydroneopterin phosphate. Reaction R04638.
Step 6: Dihydroneopterin phosphate => 7,8-Dihydroneopterin. Reaction R04621.
Alternative to steps 5-6: 7,8-Dihydroneopterin 3'-triphosphate => 7,8-Dihydroneopterin. 7,8-Dihydroneopterin 3'-triphosphate + 3 H2O <=> 7,8-Dihydroneopterin + 3 Orthophosphate (R04620, EC 3.1.3.1). Catalysed by alkaline phosphatase: 126556032, 126556059, 126556068, 126556070, 126557631, 126559799, 126561930, 126562025, 126567455, 126568714.
Step 7: 7,8-Dihydroneopterin => 6-(Hydroxymethyl)-7,8-dihydropterin. Reaction R03504.
Step 8: 6-(Hydroxymethyl)-7,8-dihydropterin => 6-Hydroxymethyl-7,8-dihydropterin diphosphate. Reaction R03503.
Step 9: From the product of step 7: 6-(Hydroxymethyl)-7,8-dihydropterin => Dihydropteroate. Reaction R03066.
Step 10: From the product of step 8: 6-Hydroxymethyl-7,8-dihydropterin diphosphate => Dihydropteroate. Reaction R03067.
Step 11: Dihydropteroate => Dihydrofolate. ATP + Dihydropteroate + L-Glutamate <=> ADP + Orthophosphate + Dihydrofolate (R02237, EC 6.3.2.17). Catalysed by folylpolyglutamate synthase: 126562050.
Step 12: Dihydrofolate <=> Tetrahydrofolate. Tetrahydrofolate + NAD+ <=> Dihydrofolate + NADH + H+ (R00936, EC 1.5.1.3). Catalysed by dihydrofolate reductase: Dhfr (126561225). Alternatively: Tetrahydrofolate + NADP+ <=> Dihydrofolate + NADPH + H+ (R00939, EC 1.5.1.3). Catalysed by dihydrofolate reductase: Dhfr.

## Further reactions
7,8-Dihydroneopterin 3'-triphosphate => 6-Carboxy-5,6,7,8-tetrahydropterin. 7,8-Dihydroneopterin 3'-triphosphate + H2O <=> 6-Carboxy-5,6,7,8-tetrahydropterin + Acetaldehyde + Triphosphate (R09959, EC 4.1.2.50). Catalysed by 6-pyruvoyltetrahydropterin/6-carboxytetrahydropterin synthase: purple.
Dihydrofolate <=> Folate. Dihydrofolate + NAD+ <=> Folate + NADH + H+ (R02235, EC 1.5.1.3). Catalysed by dihydrofolate reductase: Dhfr.
Folate => Tetrahydrofolate. Tetrahydrofolate + 2 NAD+ <=> Folate + 2 NADH + 2 H+ (R00937, EC 1.5.1.3). Catalysed by dihydrofolate reductase: Dhfr.
Tetrahydrofolate <=> THF-L-glutamate. ATP + Tetrahydrofolate + L-Glutamate <=> ADP + Orthophosphate + THF-L-glutamate (R00942, EC 6.3.2.17). Catalysed by folylpolyglutamate synthase: 126562050.
Folate => Tetrahydrofolate. Tetrahydrofolate + 2 NADP+ <=> Folate + 2 NADPH + 2 H+ (R00940, EC 1.5.1.3). Catalysed by dihydrofolate reductase: Dhfr.
Dihydrofolate <=> Folate. Dihydrofolate + NADP+ <=> Folate + NADPH + H+ (R02236, EC 1.5.1.3). Catalysed by dihydrofolate reductase: Dhfr.
6-Pyruvoyltetrahydropterin => 6-Lactoyl-5,6,7,8-tetrahydropterin. 6-Lactoyl-5,6,7,8-tetrahydropterin + NADP+ <=> 6-Pyruvoyltetrahydropterin + NADPH + H+ (R04285, EC 1.1.1.21). Catalysed by aldehyde reductase: 126565094, 126568362, 126568366, 126568372, 126568373, 126568381, 126568597.
6-Lactoyl-5,6,7,8-tetrahydropterin => Tetrahydrobiopterin. Tetrahydrobiopterin + NADP+ <=> 6-Lactoyl-5,6,7,8-tetrahydropterin + NADPH + H+ (R01813, EC 1.1.1.153). Catalysed by sepiapterin reductase: 126565186.
Tetrahydrobiopterin => 4a-Hydroxytetrahydrobiopterin. L-Phenylalanine + Tetrahydrobiopterin + Oxygen <=> L-Tyrosine + 4a-Hydroxytetrahydrobiopterin (R07211, EC 1.14.16.1). Catalysed by phenylalanine-4-hydroxylase: 126562245.
4a-Hydroxytetrahydrobiopterin => Dihydrobiopterin. 4a-Hydroxytetrahydrobiopterin <=> Dihydrobiopterin + H2O (R04734, EC 4.2.1.96). Catalysed by 4a-hydroxytetrahydrobiopterin dehydratase: Pcd (126560657).
Dihydrobiopterin <=> Tetrahydrobiopterin. Dihydrobiopterin + NADH + H+ <=> Tetrahydrobiopterin + NAD+ (R01793, EC 1.5.1.34). Catalysed by dihydropteridine reductase: Dhpr (126558950).
Tetrahydrobiopterin => 4a-Hydroxytetrahydrobiopterin. L-Tyrosine + Tetrahydrobiopterin + Oxygen <=> 3,4-Dihydroxy-L-phenylalanine + 4a-Hydroxytetrahydrobiopterin (R07212, EC 1.14.16.2). Catalysed by tyrosine 3-monooxygenase: ple (126561932).
Tetrahydrobiopterin => 4a-Hydroxytetrahydrobiopterin. L-Tryptophan + Tetrahydrobiopterin + Oxygen <=> 5-Hydroxy-L-tryptophan + 4a-Hydroxytetrahydrobiopterin (R07213, EC 1.14.16.4). Catalysed by tryptophan 5-monooxygenase: Trhn (126560951).
Dihydrobiopterin <=> Tetrahydrobiopterin. Dihydrobiopterin + NADPH + H+ <=> Tetrahydrobiopterin + NADP+ (R01794, EC 1.5.1.34). Catalysed by dihydropteridine reductase: Dhpr.
7,8-Dihydrobiopterin => Tetrahydrobiopterin. Tetrahydrobiopterin + NADP+ <=> 7,8-Dihydrobiopterin + NADPH + H+ (R11765, EC 1.5.1.3). Catalysed by dihydrofolate reductase: Dhfr.
Sepiapterin => 7,8-Dihydrobiopterin. 7,8-Dihydrobiopterin + NADP+ <=> Sepiapterin + NADPH + H+ (R02975, EC 1.1.1.153). Catalysed by sepiapterin reductase: 126565186.
6-Pyruvoyltetrahydropterin => 6-(1'-Hydroxy-2'-oxopropyl)-tetrahydropterin. 6-(1'-Hydroxy-2'-oxopropyl)-tetrahydropterin + NADP+ <=> 6-Pyruvoyltetrahydropterin + NADPH + H+ (R11763, EC 1.1.1.153). Catalysed by sepiapterin reductase: 126565186.
6-(1'-Hydroxy-2'-oxopropyl)-tetrahydropterin => Tetrahydrobiopterin. Tetrahydrobiopterin + NADP+ <=> 6-(1'-Hydroxy-2'-oxopropyl)-tetrahydropterin + NADPH + H+ (R11764, EC 1.1.1.21). Catalysed by aldehyde reductase: 126565094, 126568362, 126568366, 126568372, 126568373, 126568381, 126568597.
Molybdoenzyme molybdenum cofactor => Thio-molybdenum cofactor. Molybdoenzyme molybdenum cofactor + L-Cysteine + Reduced acceptor + H+ <=> Thio-molybdenum cofactor + L-Alanine + H2O + Acceptor (R11583, EC 2.8.1.9). Catalysed by molybdenum cofactor sulfurtransferase: mal (126568614).
THF-polyglutamate <=> THF-polyglutamate. ATP + THF-polyglutamate(n) + L-Glutamate <=> ADP + Orthophosphate + THF-polyglutamate(n+1) (R04241, EC 6.3.2.17). Catalysed by folylpolyglutamate synthase: 126562050.

## Modules complete in this genome
Tetrahydrobiopterin biosynthesis, GTP => BH4 (M00842)
Molybdenum cofactor biosynthesis, GTP => molybdenum cofactor (M00880)
